# Protein translocation > nucleus > nuclear pore complex (NPC) > outer ring > scaffold nucleoporin (NUP75/85)

Organism: Marchantia polymorpha
Source: MapMan bin assignment (MapMan store resource 538)

Genes assigned to this bin (1):
- mapoly0014s0066

Identifier: 23.5.1.1.5
Parent bin: Protein translocation > nucleus > nuclear pore complex (NPC) > outer ring
